# Cellular respiration > glycolysis > cytosolic glycolysis > phosphoglycerate kinase

Organism: Oryza brachyantha
Source: MapMan bin assignment (PLAZA 5.0)

Genes assigned to this bin (2):
- LOC102702530 (phosphoglycerate kinase, cytosolic)
- LOC102705922 (phosphoglycerate kinase, cytosolic)

Identifier: 2.1.1.5
Parent bin: Cellular respiration > glycolysis > cytosolic glycolysis
